# Pentose phosphate pathway - Veillonella rogosae
KEGG pathway vrg00030
Organism: Veillonella rogosae (Prokaryotes > Bacteria > other Bacillota > Veillonella)
Derived from the reference map by orthology, which does not show that the pathway is active here.
Class: Metabolism > Carbohydrate metabolism

Pentose phosphate pathway, non-oxidative phase, fructose-6P => ribose-5P (module M00007, complete in this genome):
1) D-Fructose 6-phosphate + D-Glyceraldehyde 3-phosphate <=> D-Erythrose 4-phosphate + D-Xylulose 5-phosphate (R01067, EC 2.2.1.1). Catalysed by transketolase: OKW85_05460, OKW85_05465.
2) D-Erythrose 4-phosphate + D-Fructose 6-phosphate <=> Sedoheptulose 7-phosphate + D-Glyceraldehyde 3-phosphate. Sedoheptulose 7-phosphate + D-Glyceraldehyde 3-phosphate <=> D-Erythrose 4-phosphate + D-Fructose 6-phosphate (R08575, EC 2.2.1.2). Catalysed by transaldolase: fsa (OKW85_06910).
3) Sedoheptulose 7-phosphate + D-Glyceraldehyde 3-phosphate <=> D-Ribose 5-phosphate + D-Xylulose 5-phosphate (R01641, EC 2.2.1.1). Catalysed by transketolase: OKW85_05460, OKW85_05465.
4) D-Xylulose 5-phosphate <=> D-Ribulose 5-phosphate. D-Ribulose 5-phosphate <=> D-Xylulose 5-phosphate (R01529, EC 5.1.3.1). Catalysed by ribulose-phosphate 3-epimerase: rpe (OKW85_05185).
5) D-Ribulose 5-phosphate <=> D-Ribose 5-phosphate. D-Ribose 5-phosphate <=> D-Ribulose 5-phosphate (R01056, EC 5.3.1.6). Catalysed by ribose 5-phosphate isomerase B: rpiB (OKW85_03980).

Pentose phosphate pathway (Pentose phosphate cycle) (module M00004, partly present):
1) beta-D-Glucose 6-phosphate => D-Glucono-1,5-lactone 6-phosphate. Reaction R02736 or R10907. No gene is listed for this step.
2) D-Glucono-1,5-lactone 6-phosphate => 6-Phospho-D-gluconate. D-Glucono-1,5-lactone 6-phosphate + H2O <=> 6-Phospho-D-gluconate (R02035, EC 3.1.1.31). Catalysed by 6-phosphogluconolactonase: pgl (OKW85_07510).
3) 6-Phospho-D-gluconate => D-Ribulose 5-phosphate. Reaction R01528 or R10221. No gene is listed for this step.
4) D-Ribulose 5-phosphate <=> D-Xylulose 5-phosphate. Reaction R01529 (rpe), as in step 4 of module M00007.
5) From the product of step 3: D-Ribulose 5-phosphate <=> D-Ribose 5-phosphate. Reaction R01056 (rpiB), as in step 5 of module M00007.
6) D-Ribose 5-phosphate + D-Xylulose 5-phosphate <=> Sedoheptulose 7-phosphate + D-Glyceraldehyde 3-phosphate. Reaction R01641 (OKW85_05460, OKW85_05465), as in step 3 of module M00007.
7) Sedoheptulose 7-phosphate + D-Glyceraldehyde 3-phosphate <=> D-Erythrose 4-phosphate + D-Fructose 6-phosphate. Reaction R08575 (fsa), as in step 2 of module M00007.
8) D-Erythrose 4-phosphate + D-Xylulose 5-phosphate <=> D-Fructose 6-phosphate + D-Glyceraldehyde 3-phosphate. Reaction R01067 (OKW85_05460, OKW85_05465), as in step 1 of module M00007.
9) D-Fructose 6-phosphate <=> alpha-D-Glucose 6-phosphate. alpha-D-Glucose 6-phosphate <=> D-Fructose 6-phosphate (R13199, EC 5.3.1.9). Catalysed by glucose-6-phosphate isomerase: OKW85_06185.
10) alpha-D-Glucose 6-phosphate <=> beta-D-Glucose 6-phosphate (R02739, EC 5.3.1.9). Catalysed by glucose-6-phosphate isomerase: OKW85_06185.

Formaldehyde assimilation, ribulose monophosphate pathway (module M00345, partly present):
1) D-Ribulose 5-phosphate + Formaldehyde <=> D-arabino-Hex-3-ulose 6-phosphate. Reaction R05338. No gene is listed for this step.
2) D-arabino-Hex-3-ulose 6-phosphate <=> D-Fructose 6-phosphate. Reaction R05339. No gene is listed for this step.
3) D-Fructose 6-phosphate => D-Fructose 1,6-bisphosphate. ATP + D-Fructose 6-phosphate <=> ADP + D-Fructose 1,6-bisphosphate (R00756, EC 2.7.1.11). Catalysed by 6-phosphofructokinase 1: OKW85_04090.
4) D-Fructose 1,6-bisphosphate <=> D-Glyceraldehyde 3-phosphate. D-Fructose 1,6-bisphosphate <=> Glycerone phosphate + D-Glyceraldehyde 3-phosphate (R01068, EC 4.1.2.13). Catalysed by fructose-bisphosphate aldolase, class II: fba (OKW85_03680).

Further reactions:
D-Ribose 5-phosphate <=> 5-Phospho-alpha-D-ribose 1-diphosphate. ATP + D-Ribose 5-phosphate <=> AMP + 5-Phospho-alpha-D-ribose 1-diphosphate (R01049, EC 2.7.6.1). Catalysed by ribose-phosphate pyrophosphokinase: OKW85_06440.
D-Fructose 1,6-bisphosphate => D-Fructose 6-phosphate. D-Fructose 1,6-bisphosphate + H2O <=> D-Fructose 6-phosphate + Orthophosphate (R00762, EC 3.1.3.11). Catalysed by fructose-1,6-bisphosphatase II: glpX (OKW85_06905).
alpha-D-Glucose 6-phosphate <=> beta-D-Fructose 6-phosphate (R02740, EC 5.3.1.9). Catalysed by glucose-6-phosphate isomerase: OKW85_06185.
D-Ribose <=> D-Ribose 5-phosphate. ATP + D-Ribose <=> ADP + D-Ribose 5-phosphate (R01051, EC 2.7.1.15). Catalysed by ribokinase: rbsK (OKW85_00600).
alpha-D-Ribose 1-phosphate <=> D-Ribose 5-phosphate (R01057, EC 5.4.2.2, 5.4.2.7). Catalysed by phosphoglucomutase: OKW85_08075; phosphopentomutase: OKW85_05625.
2-Deoxy-D-ribose 1-phosphate <=> 2-Deoxy-D-ribose 5-phosphate (R02749, EC 5.4.2.7). Catalysed by phosphopentomutase: OKW85_05625.
2-Deoxy-D-ribose 5-phosphate <=> D-Glyceraldehyde 3-phosphate. 2-Deoxy-D-ribose 5-phosphate <=> D-Glyceraldehyde 3-phosphate + Acetaldehyde (R01066, EC 4.1.2.4). Catalysed by deoxyribose-phosphate aldolase: deoC (OKW85_02140).
Deoxyribose <=> 2-Deoxy-D-ribose 5-phosphate. 2-Deoxy-D-ribose 5-phosphate + ADP <=> Deoxyribose + ATP (R02750, EC 2.7.1.15). Catalysed by ribokinase: rbsK.

Modules complete in this genome:
PRPP biosynthesis, ribose-5P => PRPP (M00005)
Pentose phosphate pathway, non-oxidative phase, fructose-6P => ribose-5P (M00007)
